Organism: Medicago truncatula
Source: MapMan bin assignment (PLAZA 5.0)

Genes assigned to this bin (1):
- Medtr7g106650

MapMan bin: Protein biosynthesis > ribosome biogenesis > large ribosomal subunit (LSU) > LSU processome > pre-60S ribosomal subunit nuclear assembly > assembly factor (NSA1)
Identifier: 17.1.2.2.1.3
Parent bin: Protein biosynthesis > ribosome biogenesis > large ribosomal subunit (LSU) > LSU processome > pre-60S ribosomal subunit nuclear assembly
